Organism: Mus musculus (translated from human by orthology)

Regulation collected from pathway and interaction resources:
- Ar (Androgen receptor) regulates transcription of [this gene product] [HTRIdb; PMID 20610535]
- Binding partners, no direction known: Cep290 [HINT, IntAct; PMID 23644468, 26638075]

Target: Cep162
Identifier: Q6ZQ06
Protein name: Centrosomal protein of 162 kDa